Molybdopterin biosynthesis in Sinosporangium album

Class: Cofactor biosynthesis. Proteins placed by automatic annotation (unreviewed entries).

Member: molybdopterin molybdotransferase (EC 2.10.1.1). Genes: SAMN05421505_11220 (A0A1G8A517)
  adenylyl-molybdopterin + molybdate = Mo-molybdopterin + AMP + H(+) [RHEA:35047]
Member: GTP 3',8-cyclase (EC 4.1.99.22). Genes: moaA (SAMN05421505_12530, A0A1G8G0D8)
  GTP + AH2 + S-adenosyl-L-methionine = (8S)-3',8-cyclo-7,8-dihydroguanosine 5'-triphosphate + 5'-deoxyadenosine + L-methionine + A + H(+) [RHEA:49576]
Member: cyclic pyranopterin monophosphate synthase (EC 4.6.1.17). Genes: moaC (SAMN05421505_11221, A0A1G8A576)
  (8S)-3',8-cyclo-7,8-dihydroguanosine 5'-triphosphate = cyclic pyranopterin phosphate + diphosphate [RHEA:49580]
Other members. Genes: SAMN05421505_11222 (A0A1G8A5K1)
